One subsystem of EMBL GEMs Sphingobacterium mizutaii DSM 11724, a genome-scale metabolic model of Sphingobacterium mizutaii DSM 11724: 6 reactions and 4 genes.
The model file names no subsystems; reactions are grouped by the subsystem or pathway that their identifiers have in BiGG, VMH, KEGG or MetaCyc, so a group may be only a fragment of its pathway.

- 3-(4-Hydroxyphenyl)pyruvate + O2 → CO2 + Homogentisate in the cytosol. 4 Hydroxyphenylpyruvateoxygen oxidoreductase (EC 1.13.11.27), encoded by WP_093097929.1.
- O2 + Homogentisate → H+ + 4 Maleylacetoacetate in the cytosol. Homogentisateoxygen 1 2 oxidoreductase  decyclizing (EC 1.13.11.5), encoded by CKW03_RS13650.
- 4 Maleylacetoacetate → 4 Fumarylacetoacetate in the cytosol. Maleylacetoacetate isomerase (EC 5.2.1.2), no gene assigned.
- H2O + 4 Fumarylacetoacetate → Acetoacetate + Fumarate + H+ in the cytosol. Fumarylacetoacetase (EC 3.7.1.2), encoded by CKW03_RS13655.
- H2O + NAD+ + 2-Hydroxy-5-carboxymethylmuconate-Semialdehyde → 2 H+ + NADH + 5-Carboxymethyl-2-hydroxymuconate in the cytosol. 4 carboxy 2 hydroxymuconate 6 semialdehyde dehydrogenase (EC 1.2.1.60), no gene assigned.
- 2-Hydroxyhepta-2-4-dienedioate ⇌ 2-Oxohept-3-ene-1,7-dioate in the cytosol. 2-hydroxyhepta-2,4-diene-1,7-dioate isomerase, encoded by CKW03_RS06485.

Subsystem: Tyrosine metabolism